# Cell cycle organisation > mitosis and meiosis > chromatin condensation > condensin I/II complex > component CAP-C/SMC4

Organism: Vaccinium macrocarpon
Source: MapMan bin assignment (PLAZA 5.0)

Genes assigned to this bin (2):
- vmacro02215
- vmacro05694

Identifier: 13.3.1.1.1
Parent bin: Cell cycle organisation > mitosis and meiosis > chromatin condensation > condensin I/II complex
